# Alanine, aspartate and glutamate metabolism - Aeromonas media
KEGG pathway amed00250
Organism: Aeromonas media (Prokaryotes > Bacteria > other Gammaproteobacteria > Aeromonas)
Derived from the reference map by orthology, which does not show that the pathway is active here.
Only part of this genome's gene assignments is listed here.
Class: Metabolism > Amino acid metabolism

[GABA (gamma-Aminobutyrate) shunt (module M00027, complete in this genome)]
1. L-Glutamate => 4-Aminobutanoate. L-Glutamate <=> 4-Aminobutanoate + CO2 (R00261, EC 4.1.1.15). Catalysed by glutamate decarboxylase: B224_0545.
2. 4-Aminobutanoate <=> Succinate semialdehyde. 4-Aminobutanoate + 2-Oxoglutarate <=> Succinate semialdehyde + L-Glutamate (R01648, EC 2.6.1.19). Catalysed by 4-aminobutyrate aminotransferase / (S)-3-amino-2-methylpropionate transaminase / 5-aminovalerate transaminase: B224_3813.
3. Succinate semialdehyde => Succinate. Succinate semialdehyde + NAD+ + H2O <=> Succinate + NADH + H+ (R00713, EC 1.2.1.16). Catalysed by succinate-semialdehyde dehydrogenase / glutarate-semialdehyde dehydrogenase: B224_3811. Alternatively: Succinate semialdehyde + NADP+ + H2O <=> Succinate + NADPH + H+ (R00714, EC 1.2.1.16, 1.2.1.79). Catalysed by succinate-semialdehyde dehydrogenase / glutarate-semialdehyde dehydrogenase: B224_3811.

[Further reactions]
  L-Glutamate <=> Ammonia + 2-Oxoglutarate. L-Glutamate + NAD+ + H2O <=> 2-Oxoglutarate + Ammonia + NADH + H+ (R00243, EC 1.4.1.2). Catalysed by glutamate dehydrogenase: B224_2325.
  L-Glutamate <=> Ammonia + 2-Oxoglutarate. L-Glutamate + NADP+ + H2O <=> 2-Oxoglutarate + Ammonia + NADPH + H+ (R00248, EC 1.4.1.13, 1.4.1.4). Catalysed by glutamate dehydrogenase (NADP+): B224_3512; glutamate synthase (NADPH) large chain: B224_2985; glutamate synthase (NADPH) small chain: B224_2986.
  L-Glutamine + 2-Oxoglutarate => L-Glutamate. 2 L-Glutamate + NADP+ <=> L-Glutamine + 2-Oxoglutarate + NADPH + H+ (R00114, EC 1.4.1.13). Catalysed by glutamate synthase (NADPH) large chain: B224_2985; glutamate synthase (NADPH) small chain: B224_2986.
  L-Glutamate => L-Glutamine. ATP + L-Glutamate + Ammonia <=> ADP + Orthophosphate + L-Glutamine (R00253, EC 6.3.1.2). Catalysed by glutamine synthetase: B224_5162, B224_5508.
  L-Glutamine => Ammonia + L-Glutamate. L-Glutamine + H2O <=> L-Glutamate + Ammonia (R00256, EC 3.5.1.2, 6.3.5.5). Catalysed by glutaminase: B224_0619; carbamoyl-phosphate synthase large subunit: B224_3009; carbamoyl-phosphate synthase small subunit: B224_3011.
  L-Glutamine => Carbamoyl phosphate. 2 ATP + L-Glutamine + HCO3- + H2O <=> 2 ADP + Orthophosphate + L-Glutamate + Carbamoyl phosphate (R00575, EC 6.3.5.5). Catalysed by carbamoyl-phosphate synthase large subunit: B224_3009; carbamoyl-phosphate synthase small subunit: B224_3011.
  L-Glutamine => D-Glucosamine 6-phosphate. L-Glutamine + D-Fructose 6-phosphate <=> L-Glutamate + D-Glucosamine 6-phosphate (R00768, EC 2.6.1.16). Catalysed by glutamine---fructose-6-phosphate transaminase (isomerizing): B224_5397.
  L-Glutamine => 5-Phosphoribosylamine. 5-Phosphoribosylamine + Diphosphate + L-Glutamate <=> L-Glutamine + 5-Phospho-alpha-D-ribose 1-diphosphate + H2O (R01072, EC 2.4.2.14). Catalysed by amidophosphoribosyltransferase: B224_2654.
  (S)-1-Pyrroline-5-carboxylate <=> L-Glutamate. (S)-1-Pyrroline-5-carboxylate + NAD+ + 2 H2O <=> L-Glutamate + NADH + H+ (R00707, EC 1.2.1.88). Catalysed by RHH-type transcriptional regulator, proline utilization regulon repressor / proline dehydrogenase / delta 1-pyrroline-5-carboxylate dehydrogenase: B224_4276.
  (S)-1-Pyrroline-5-carboxylate <=> L-Glutamate. (S)-1-Pyrroline-5-carboxylate + NADP+ + 2 H2O <=> L-Glutamate + NADPH + H+ (R00708, EC 1.2.1.88). Catalysed by RHH-type transcriptional regulator, proline utilization regulon repressor / proline dehydrogenase / delta 1-pyrroline-5-carboxylate dehydrogenase: B224_4276.
  L-Alanine <=> Pyruvate. L-Alanine + 2-Oxoglutarate <=> Pyruvate + L-Glutamate (R00258, EC 2.6.1.2). Catalysed by alanine-synthesizing transaminase: B224_1468.
  Pyruvate => L-Alanine. L-Alanine + NAD+ + H2O <=> Pyruvate + Ammonia + NADH + H+ (R00396, EC 1.4.1.1). Catalysed by alanine dehydrogenase: B224_2665.
  L-Aspartate <=> Oxaloacetate. L-Aspartate + 2-Oxoglutarate <=> Oxaloacetate + L-Glutamate (R00355, EC 2.6.1.1). Catalysed by aspartate aminotransferase: B224_3173.
  L-Aspartate => Oxaloacetate. L-Aspartate + H2O + Oxygen <=> Oxaloacetate + Ammonia + Hydrogen peroxide (R00357, EC 1.4.3.16). Catalysed by L-aspartate oxidase: B224_0379.
  L-Aspartate => L-Asparagine. ATP + L-Aspartate + Ammonia <=> AMP + Diphosphate + L-Asparagine (R00483, EC 6.3.1.1). Catalysed by aspartate--ammonia ligase: B224_5047.
  L-Asparagine => L-Aspartate. L-Asparagine + H2O <=> L-Aspartate + Ammonia (R00485, EC 3.5.1.1). Catalysed by L-asparaginase: B224_0772.
  L-Aspartate => Fumarate. L-Aspartate <=> Fumarate + Ammonia (R00490, EC 4.3.1.1). Catalysed by aspartate ammonia-lyase: B224_4496.
  L-Aspartate <=> L-Asparagine. ATP + L-Aspartate + L-Glutamine + H2O <=> AMP + Diphosphate + L-Asparagine + L-Glutamate (R00578, EC 6.3.5.4). Catalysed by asparagine synthase (glutamine-hydrolysing): B224_2880.
  L-Aspartate => N6-(1,2-Dicarboxyethyl)-AMP. GTP + IMP + L-Aspartate <=> GDP + Orthophosphate + N6-(1,2-Dicarboxyethyl)-AMP (R01135, EC 6.3.4.4). Catalysed by adenylosuccinate synthase: B224_1093.
  N6-(1,2-Dicarboxyethyl)-AMP => Fumarate. N6-(1,2-Dicarboxyethyl)-AMP <=> Fumarate + AMP (R01083, EC 4.3.2.2). Catalysed by adenylosuccinate lyase: B224_1248.
  L-Aspartate => N-Carbamoyl-L-aspartate. Carbamoyl phosphate + L-Aspartate <=> Orthophosphate + N-Carbamoyl-L-aspartate (R01397, EC 2.1.3.2). Catalysed by aspartate carbamoyltransferase catalytic subunit: B224_5073; aspartate carbamoyltransferase regulatory subunit: B224_5074.
  L-Aspartate => N-(L-Arginino)succinate. ATP + L-Citrulline + L-Aspartate <=> AMP + Diphosphate + N-(L-Arginino)succinate (R01954, EC 6.3.4.5). Catalysed by argininosuccinate synthase: B224_0330.
  N-(L-Arginino)succinate => Fumarate. N-(L-Arginino)succinate <=> Fumarate + L-Arginine (R01086, EC 4.3.2.1). Catalysed by argininosuccinate lyase: B224_0332.

[Modules complete in this genome]
  GABA (gamma-Aminobutyrate) shunt (M00027)
